Organism: Rattus norvegicus (translated from human by orthology)

Regulation collected from pathway and interaction resources:
A0A0G2JSI8 regulates transcription of [this gene product] [HTRIdb; PMID 20610535]
Foxp3 regulates transcription of [this gene product] [HTRIdb; PMID 20554955]
Binding partners, no direction known: Magt1 [BioGRID, HINT; PMID 28720733, 31831667, 35271311]; Rpn1 [HINT, IntAct; PMID 19167329, 31831667, 35271311, 30021884]

Target: Stt3b
Identifier: A0A9K3Y857